L-tryptophan degradation via kynurenine pathway in Camarhynchus parvulus

Class: Amino-acid degradation. Proteins placed by automatic annotation (unreviewed entries).

Sub-pathway: L-kynurenine from L-tryptophan
Step 1 of 2: tryptophan 2,3-dioxygenase (EC 1.13.11.11). Genes: TDO2 (A0A8C3MY27)
  L-tryptophan + O2 = N-formyl-L-kynurenine [RHEA:24536]
Step 2 of 2: arylformamidase (EC 3.5.1.9). Genes: AFMID (A0A8C3MGZ8)
  N-formyl-L-kynurenine + H2O = L-kynurenine + formate + H(+) [RHEA:13009]
